A KEGG organism pathway
Organism: Vulgatibacter incomptus (Prokaryotes > Bacteria > Myxococcota > Vulgatibacter)
Projected from a reference pathway through KEGG orthologs, so not all of it need apply to this organism.

Interactions and regulation (reference wiring, genes placed by orthology):
Key: -> activation, -| inhibition, => induced expression, =| repressed expression, --- binding, -+- dissociation, ..> indirect effect, -/- lost interaction, ... state change.
AKJ08_2610 [ptsI] -> AKJ08_2611 [ptsH] (phosphorylation)
AKJ08_2611 [ptsH] -> AKJ08_1078 [celB]; the complex of AKJ08_2612 [manZ] + AKJ08_2615 [manXa] (phosphorylation)
The complex of AKJ08_2612 [manZ] + AKJ08_2615 [manXa] is linked to D-Mannose 6-phosphate (relation type not given)
AKJ08_1078 [celB] is linked to N,N'-Diacetylchitobiose 6'-phosphate/6-Phospho-beta-D-glucosyl-(1,4)-D-glucose (relation type not given)
D-Mannose is linked to the complex of AKJ08_2612 [manZ] + AKJ08_2615 [manXa] (relation type not given)
Nitrogen is linked to AKJ08_2619 [ptsN] (relation type not given)
Cellobiose/Chitobiose is linked to AKJ08_1078 [celB] (relation type not given)

Genes:
AKJ08_2610: Phosphoenolpyruvate-protein phosphotransferase of PTS system [K08483; EC 2.7.3.9]
AKJ08_2611: Phosphocarrier protein of PTS system [K02784]
AKJ08_1078: PTS system, cellobiose-specific IIC component [K02761]
AKJ08_2615: PTS system, mannose-specific IIA component [K02793; EC 2.7.1.191]
AKJ08_2612: PTS system, mannose-specific IID component [K02796]
AKJ08_2619: PTS system, fructose-specific IIA component [K02806; EC 2.7.1.-]

Name of this pathway: Phosphotransferase system (PTS) - Vulgatibacter incomptus
KEGG pathway vin02060
Class: Environmental Information Processing > Membrane transport

The phosphoenolpyruvate (PEP)-dependent phosphotransferase system (PTS) is a major mechanism used by bacteria for uptake of carbohydrates, particularly hexoses, hexitols, and disaccharides, where the source of energy is from PEP. The PTS consists of two general components, enzyme I (EI) and histidine phosphocarrier protein (HPr), and of membrane-bound sugar specific permeases (enzymes II). Each enzyme II (EII) complex consists of one or two hydrophobic integral membrane domains (domains C and D) and two hydrophilic domains (domains A and B). EII complexes may exist as distinct proteins or as a single multidomain protein. The PTS catalyzes the uptake of carbohydrates and their conversion into their respective phosphoesters during transport. There are four successive phosphoryl transfers in the PTS. Initial autophosphorylation of EI, using PEP as a substrate, is followed by transfer of the phosphoryl group from EI to HPr. EIIA catalyzes the self-phosphoryl transfer from HPr after which the phosphoryl group is transferred to histidine or cysteine residues of EIIB. The sugar is transported through the membrane-bound EIIC and is phosphorylated by the appropriate sugar-specific EIIB.
